One subsystem of EMBL GEMs Alkalispirochaeta americana ASpG1, a genome-scale metabolic model of Alkalispirochaeta americana ASpG1: 12 reactions and 16 genes.
The model file names no subsystems; reactions are grouped by the subsystem or pathway that their identifiers have in BiGG, VMH, KEGG or MetaCyc, so a group may be only a fragment of its pathway.

- 2-Dehydro-3-deoxy-D-gluconate 6-phosphate -> Glyceraldehyde 3-phosphate + Pyruvate in the cytosol. 2-dehydro-3-deoxy-phosphogluconate aldolase (EC 4.1.2.55), encoded by WP_076489133.1 or WP_076490011.1.
- Glyceraldehyde 3-phosphate + Sedoheptulose 7-phosphate <-> D-Erythrose 4-phosphate + D-Fructose 6-phosphate in the cytosol. Transaldolase (EC 2.2.1.2), encoded by WP_083943788.1.
- Sedoheptulose 1,7-bisphosphate <-> Dihydroxyacetone phosphate + D-Erythrose 4-phosphate in the cytosol. Sedoheptulose 1,7-bisphosphate D-glyceraldehyde-3-phosphate-lyase (EC 4.1.2.13), encoded by WP_076488634.1.
- D-Erythrose 4-phosphate + D-Xylulose 5-phosphate <-> D-Fructose 6-phosphate + Glyceraldehyde 3-phosphate in the cytosol. Transketolase (EC 2.2.1.1), encoded by WP_094336480.1 or (WP_076489220.1 and WP_076489221.1) or (WP_076489221.1 and WP_076489388.1).
- Alpha-D-Ribose 5-phosphate + D-Xylulose 5-phosphate <-> Glyceraldehyde 3-phosphate + Sedoheptulose 7-phosphate in the cytosol. Transketolase (EC 2.2.1.1), encoded by WP_094336480.1 or (WP_076489220.1 and WP_076489221.1) or (WP_076489221.1 and WP_076489388.1).
- ATP + Sedoheptulose 7-phosphate -> ADP + H+ + Sedoheptulose 1,7-bisphosphate in the cytosol. Phosphofructokinase (s7p) (EC 2.7.1.11), encoded by WP_076488354.1.
- D-Glucose 6-phosphate + Nicotinamide adenine dinucleotide phosphate <-> 6-phospho-D-glucono-1,5-lactone + H+ + Nicotinamide adenine dinucleotide phosphate - reduced in the cytosol. Glucose 6-phosphate dehydrogenase (EC 1.1.1.49), encoded by WP_076488601.1.
- 6-phospho-D-glucono-1,5-lactone + H2O -> 6-Phospho-D-gluconate + H+ in the cytosol. 6-phosphogluconolactonase (EC 3.1.1.31), no gene assigned.
- 6-Phospho-D-gluconate + Nicotinamide adenine dinucleotide phosphate -> CO2 + Nicotinamide adenine dinucleotide phosphate - reduced + D-Ribulose 5-phosphate in the cytosol. Phosphogluconate dehydrogenase (EC 1.1.1.44), encoded by WP_076489248.1 or WP_076489308.1.
- D-Ribulose 5-phosphate <-> D-Xylulose 5-phosphate in the cytosol. Ribulose 5-phosphate 3-epimerase (EC 5.1.3.1), encoded by WP_076487709.1.
- Alpha-D-Ribose 5-phosphate <-> D-Ribulose 5-phosphate in the cytosol. Ribose-5-phosphate isomerase (EC 5.3.1.6), encoded by WP_076488557.1 or WP_076489222.1 or WP_076489387.1.
- D-Glucose 6-phosphate <-> Beta D glucose 6 phosphate in the cytosol. Glucose 6 phosphate isomerase (EC 5.3.1.9), no gene assigned.

Genes: WP_076489133.1, WP_076490011.1, WP_076488634.1, WP_076488601.1, WP_076489248.1, WP_076489308.1, WP_076488354.1, WP_076487709.1, WP_076488557.1, WP_076489222.1, WP_076489387.1, WP_083943788.1, WP_094336480.1, WP_076489220.1, WP_076489221.1, WP_076489388.1

Subsystem: Pentose phosphate pathway